Galactose metabolism - Frederiksenia canicola
KEGG pathway fcl00052
Organism: Frederiksenia canicola (Prokaryotes > Bacteria > other Gammaproteobacteria > Frederiksenia)
Derived from the reference map by orthology, which does not show that the pathway is active here.
Class: Metabolism > Carbohydrate metabolism

Galactose degradation, Leloir pathway, galactose => alpha-D-glucose-1P (module M00632, complete in this genome)
(1) D-Galactose <=> alpha-D-Galactose (R10619, EC 5.1.3.3). Catalysed by aldose 1-epimerase: A4G17_06210.
(2) alpha-D-Galactose => alpha-D-Galactose 1-phosphate. ATP + alpha-D-Galactose <=> ADP + alpha-D-Galactose 1-phosphate (R01092, EC 2.7.1.6). Catalysed by galactokinase: A4G17_06205.
(3) alpha-D-Galactose 1-phosphate + UDP-glucose <=> UDP-alpha-D-galactose + D-Glucose 1-phosphate. UDP-glucose + alpha-D-Galactose 1-phosphate <=> D-Glucose 1-phosphate + UDP-alpha-D-galactose (R00955, EC 2.7.7.12). Catalysed by UDPglucose--hexose-1-phosphate uridylyltransferase: A4G17_06200.
(4) UDP-alpha-D-galactose <=> UDP-glucose. UDP-glucose <=> UDP-alpha-D-galactose (R00291, EC 5.1.3.2). Catalysed by UDP-glucose 4-epimerase: A4G17_05140.

Further reactions
* UDP-alpha-D-galactose <=> UDP-alpha-D-galactofuranose (R00505, EC 5.4.99.9). Catalysed by UDP-galactopyranose mutase: A4G17_00730.
* D-Tagatose 6-phosphate <=> D-Tagatose 1,6-bisphosphate. D-Tagatose 6-phosphate + ATP <=> D-Tagatose 1,6-bisphosphate + ADP (R03236, EC 2.7.1.11). Catalysed by 6-phosphofructokinase 1: A4G17_05055.
* D-Tagatose 1,6-bisphosphate <=> Glycerone phosphate + D-Glyceraldehyde 3-phosphate (R01069, EC 4.1.2.40). Catalysed by tagatose 1,6-diphosphate aldolase: A4G17_06910.
* D-Tagatose 6-phosphate <=> D-Tagatose 1,6-bisphosphate. CTP + D-Tagatose 6-phosphate <=> CDP + D-Tagatose 1,6-bisphosphate (R03237, EC 2.7.1.11). Catalysed by 6-phosphofructokinase 1: A4G17_05055.
* D-Tagatose 6-phosphate <=> D-Tagatose 1,6-bisphosphate. UTP + D-Tagatose 6-phosphate <=> UDP + D-Tagatose 1,6-bisphosphate (R03238, EC 2.7.1.11). Catalysed by 6-phosphofructokinase 1: A4G17_05055.
* D-Tagatose 6-phosphate <=> D-Tagatose 1,6-bisphosphate. ITP + D-Tagatose 6-phosphate <=> IDP + D-Tagatose 1,6-bisphosphate (R03239, EC 2.7.1.11). Catalysed by 6-phosphofructokinase 1: A4G17_05055.
* Galactan => D-Galactose. Galactan + H2O <=> D-Galactose + Galactan (R01105, EC 3.2.1.23). Catalysed by beta-galactosidase: A4G17_06895.
* Sucrose => D-Glucose + D-Fructose. Sucrose + H2O <=> D-Fructose + D-Glucose (R00801, EC 3.2.1.26). Catalysed by beta-fructofuranosidase: A4G17_01065.
* Raffinose => Melibiose. Raffinose + H2O <=> Melibiose + D-Fructose (R02410, EC 3.2.1.26). Catalysed by beta-fructofuranosidase: A4G17_01065.
* Stachyose => D-Gal alpha 1->6D-Gal alpha 1->6D-Glucose. Stachyose + H2O <=> D-Gal alpha 1->6D-Gal alpha 1->6D-Glucose + D-Fructose (R03635, EC 3.2.1.26). Catalysed by beta-fructofuranosidase: A4G17_01065.
* D-Glucose 1-phosphate <=> UDP-glucose. UTP + D-Glucose 1-phosphate <=> Diphosphate + UDP-glucose (R00289, EC 2.7.7.9). Catalysed by UTP--glucose-1-phosphate uridylyltransferase: A4G17_07575.
* D-Galactosamine 6-phosphate => D-Tagatose 6-phosphate. D-Galactosamine 6-phosphate + H2O <=> D-Tagatose 6-phosphate + Ammonia (R08365, EC 3.5.99.-). Catalysed by D-galactosamine 6-phosphate deaminase/isomerase: A4G17_06865.

Modules complete in this genome
* Galactose degradation, Leloir pathway, galactose => alpha-D-glucose-1P (M00632)
* UDP-Gal biosynthesis, Gal => UDP-Gal (M00554)
* UDP-Galf biosynthesis, UDP-Glc => UDP-Galf (M01004)
